Organism: Eucalyptus grandis
Source: MapMan bin assignment (PLAZA 5.0)

Oxygenase (3):
- LOC104449934 (inositol oxygenase 1)
- LOC104453990 (inositol oxygenase 1)
- MIOX (myo-inositol oxygenase)

Kinase (1):
- Eucgr.I01731

Multifunctional pyrophosphorylase (1):
- LOC104450548 (UDP-sugar pyrophosphorylase)

MapMan bin: Carbohydrate metabolism > nucleotide sugar biosynthesis > UDP-D-glucuronic acid biosynthesis > myo-inositol oxidation pathway (MIOP)
Identifier: 3.13.3.2
Parent bin: Carbohydrate metabolism > nucleotide sugar biosynthesis > UDP-D-glucuronic acid biosynthesis
Child terms with annotated genes: Carbohydrate metabolism > nucleotide sugar biosynthesis > UDP-D-glucuronic acid biosynthesis > myo-inositol oxidation pathway (MIOP) > myo-inositol oxygenase (3); Carbohydrate metabolism > nucleotide sugar biosynthesis > UDP-D-glucuronic acid biosynthesis > myo-inositol oxidation pathway (MIOP) > D-glucuronic acid kinase (1); Carbohydrate metabolism > nucleotide sugar biosynthesis > UDP-D-glucuronic acid biosynthesis > myo-inositol oxidation pathway (MIOP) > multifunctional UDP-monosaccharide pyrophosphorylase (1)
